DYNLRB2: predicted functional interactions
Reactome functional interaction network. Organism: Homo sapiens.

DYNLRB2 has a predicted functional interaction (classifier score) with DYNC1I2 (0.97), DYNLRB1 (0.89), DYNLT1 (0.92), KIF7 (0.89).